Organism: Kouleothrix aurantiaca. Proteins placed by automatic annotation (unreviewed entries).

Sub-pathway: pyridoxine 5'-phosphate from D-erythrose 4-phosphate
Step 3 of 5: phosphoserine transaminase (EC 2.6.1.52). Genes: serC (SE17_09080, A0A0P9FK37)
  4-(phosphooxy)-L-threonine + 2-oxoglutarate = (R)-3-hydroxy-2-oxo-4-phosphooxybutanoate + L-glutamate [RHEA:16573]
  O-phospho-L-serine + 2-oxoglutarate = 3-phosphooxypyruvate + L-glutamate [RHEA:14329]

Pathway: pyridoxine 5'-phosphate biosynthesis (cofactor biosynthesis) in Kouleothrix aurantiaca.
